RNA polymerase in Leptolyngbya boryana IAM M-101

Genome GCF_002142475.1 (Cyanobacteriota); 7 of 16 orthologous groups present.

- RpoA, DNA-directed RNA polymerase, alpha subunit/40 kD subunit (COG0202): LBWT_RS09115 (WP_317135189.1, 360 aa)
- RpoB, DNA-directed RNA polymerase, beta subunit/140 kD subunit (COG0085): LBWT_RS00175 (WP_017291368.1, 1106 aa)
- RpoC, DNA-directed RNA polymerase, beta' subunit/160 kD subunit (COG0086): LBWT_RS00185 (WP_017291366.1, 1321 aa), LBWT_RS32920 (WP_086370968.1, 621 aa)
- RpoD, DNA-directed RNA polymerase, sigma subunit (sigma70/sigma32) (COG0568): LBWT_RS04235 (WP_026148934.1, 328 aa), LBWT_RS04520 (WP_017290476.1, 375 aa), LBWT_RS06655 (WP_017290040.1, 298 aa), LBWT_RS13895 (WP_017288551.1, 394 aa), LBWT_RS15980 (WP_017288141.1, 302 aa), LBWT_RS22570 (WP_017286666.1, 329 aa), LBWT_RS26290 (WP_026148362.1, 413 aa), LBWT_RS27120 (WP_017285734.1, 318 aa), LBWT_RS29780 (WP_017291769.1, 321 aa)
- RpoE, DNA-directed RNA polymerase specialized sigma subunit, sigma24 family (COG1595): LBWT_RS01580 (WP_017291080.1, 219 aa), LBWT_RS18305 (WP_017287671.1, 195 aa), LBWT_RS20040 (WP_017287311.1, 190 aa)
- RpoZ, DNA-directed RNA polymerase, subunit K/omega (COG1758): LBWT_RS11860 (WP_017288966.1, 81 aa)
- FliA, DNA-directed RNA polymerase specialized sigma subunit (COG1191): LBWT_RS02340 (WP_017290925.1, 390 aa), LBWT_RS06350 (WP_017290104.1, 606 aa), LBWT_RS08610 (WP_026148812.1, 260 aa), LBWT_RS17835 (WP_017287767.1, 399 aa), LBWT_RS19735 (WP_017287373.1, 246 aa), LBWT_RS22895 (WP_017286599.1, 257 aa)
Not found in this genome: RpoE (COG3343), RpoEps (COG5503), RpoF (COG1460), RpoN (COG1508), RPB5 (COG2012), RPB7 (COG1095), RPB9 (COG1594), RPB11 (COG1761), RPC10 (COG1996)
